A KEGG organism pathway
Organism: Etheostoma cragini (Arkansas darter) (Eukaryotes > Animals > Fishes > other Teleostei)
The steps and any description are KEGG's general ones. This genome's genes are matched to them by orthology.

[Interactions and regulation (reference wiring, genes placed by orthology)]
* rassf1/117942986 [RASSF1] activates stk3.
* stk3 activates lats2/lats1 and mob1a/117958821 [MOB1] by phosphorylation.
* lats2/lats1 inhibits yap1/117955172 [YAP1] by phosphorylation.
* rassf6 inhibits stk3.
* csnk1e/117957473 [CSNK1E] indirectly activates the complex of wwc1 + nf2a/nf2b + frmd6/117937369 [FRMD1]/zgc:172136.
* wwc1 indirectly activates the complex of sav1 + stk3.
* rassf2b/rassf4a inhibits stk3.
* ajuba/wtip/117946479 [AJUBA] inhibits sav1 and lats2/lats1.
* yap1/117955172 [YAP1] binds tead1b group (tead1b, tead3a, 117943351 [TEAD], 117948907 [TEAD]).
* csnk1e/117957473 [CSNK1E] indirectly activates the complex of wwc1 + nf2a/nf2b.
* wwc1 indirectly activates the complex of sav1 + stk3.
* lats2/lats1 inhibits yap1/117955172 [YAP1].

[Genes]
* stk3 (117956560): serine/threonine-protein kinase 3 [K04412]
* mob1a (117944705): MOB kinase activator 1 [K06685]
* 117958821: MOB kinase activator 1 [K06685]
* lats2 (117952655): serine/threonine-protein kinase LATS2 [K08791; EC 2.7.11.1]
* lats1 (117961872): serine/threonine-protein kinase LATS1 isoform X1 [K08791; EC 2.7.11.1]
* csnk1e (117936484): casein kinase I [K08960; EC 2.7.11.1]
* 117957473: casein kinase I [K08960; EC 2.7.11.1]
* tead1b (117942995): transcriptional enhancer factor TEF-1 isoform X1 [K09448]
* 117943351: transcriptional enhancer factor TEF-5-like isoform X1 [K09448]
* tead3a (117947637): transcriptional enhancer factor TEF-5 isoform X1 [K09448]
* 117948907: transcriptional enhancer factor TEF-3-like isoform X1 [K09448]
* 117942986: Ras association domain-containing protein 1 [K09850]
* rassf1 (117943872): Ras association domain-containing protein 1 [K09850]
* rassf2b (117945563): Ras association domain-containing protein 2/4 [K09851]
* rassf4a (117960239): Ras association domain-containing protein 2/4 [K09851]
* rassf6 (117958952): Ras association domain-containing protein 6 [K09854]
* ajuba (117934700): LIM domain-containing protein [K16682]
* 117946479: LIM domain-containing protein [K16682]
* wtip (117952314): LIM domain-containing protein [K16682]
* nf2a (117945373): merlin [K16684]
* nf2b (117955096): merlin [K16684]
* wwc1 (117955474): protein KIBRA [K16685]
* sav1 (117935422): scaffold protein salvador [K16686]
* yap1 (117941639): transcriptional coactivator YAP1 [K16687]
* 117955172: transcriptional coactivator YAP1 [K16687]
* 117937369: FERM domain-containing protein 1 [K16821]
* zgc:172136 (117960617): FERM domain-containing protein 1 [K16821]
* frmd6 (117935744): FERM domain-containing protein 6 [K16822]

This pathway is Hippo signaling pathway - multiple species - Etheostoma cragini (Arkansas darter).
KEGG pathway ecra04392
Class: Environmental Information Processing > Signal transduction
